Pathway: Monobactam biosynthesis - Bartonella kosoy
KEGG pathway bky00261
Organism: Bartonella kosoy (Prokaryotes > Bacteria > Alphaproteobacteria > Bartonella)
Projected from a reference pathway through KEGG orthologs, so not all of it need apply to this organism.
Class: Metabolism > Biosynthesis of other secondary metabolites

Reactions:
- L-Aspartate => 4-Phospho-L-aspartate. ATP + L-Aspartate <=> ADP + 4-Phospho-L-aspartate (R00480, EC 2.7.2.4). Catalysed by aspartate kinase: D1093_04700.
- Pyruvate + L-Aspartate 4-semialdehyde => (2S,4S)-4-Hydroxy-2,3,4,5-tetrahydrodipicolinate. L-Aspartate 4-semialdehyde + Pyruvate <=> (2S,4S)-4-Hydroxy-2,3,4,5-tetrahydrodipicolinate + H2O (R10147, EC 4.3.3.7). Catalysed by 4-hydroxy-tetrahydrodipicolinate synthase: D1093_05415.
- (2S,4S)-4-Hydroxy-2,3,4,5-tetrahydrodipicolinate => 2,3,4,5-Tetrahydrodipicolinate. 2,3,4,5-Tetrahydrodipicolinate + NAD+ + H2O <=> (2S,4S)-4-Hydroxy-2,3,4,5-tetrahydrodipicolinate + NADH + H+ (R04198, EC 1.17.1.8). Catalysed by 4-hydroxy-tetrahydrodipicolinate reductase: D1093_08290.
- (2S,4S)-4-Hydroxy-2,3,4,5-tetrahydrodipicolinate => 2,3,4,5-Tetrahydrodipicolinate. 2,3,4,5-Tetrahydrodipicolinate + NADP+ + H2O <=> (2S,4S)-4-Hydroxy-2,3,4,5-tetrahydrodipicolinate + NADPH + H+ (R04199, EC 1.17.1.8). Catalysed by 4-hydroxy-tetrahydrodipicolinate reductase: D1093_08290.

Other genes on the map:
- D1093_08545: aspartate-semialdehyde dehydrogenase [K00133; EC 1.2.1.11]
